Organism: Rattus norvegicus (translated from human by orthology)

Regulation collected from pathway and interaction resources:
Stk4 inhibits [this gene product] [HPRD, IntAct, Lit-BM-17, PhosphoSite, SIGNOR, Sparser, iPTMnet, phosphoELM; PMID 23386615, 11986303, 16376335, 26150388, 23985272, 30678096]
Cdk1 (Cyclin-dependent kinase 1) inhibits [this gene product] [PhosphoSite, REACH, SIGNOR, Sparser, dbPTM, iPTMnet, phosphoELM; PMID 11986303, 19923889, 30678096]
Abl1 inhibits [this gene product] [DOMINO, Lit-BM-17, SIGNOR; PMID 17352427, 20178744]
Nfe2l2 (Nuclear factor erythroid 2-related factor 2) activates [this gene product] [ACSN, SPIKE; PMID 10821856, 15289456]
Pbk activates [this gene product] [PhosphoSite, REACH, RLIMS-P, SIGNOR, Sparser, iPTMnet; PMID 20647304, 30678096]
Ripk3 acts on [this gene product] [PhosphoPoint, SPIKE; PMID 14743216, 17145710]
A0A8I6A6S0 inhibits (majority of sources) or activates [this gene product] [PhosphoNetworks, SIGNOR, Wang, iPTMnet; PMID 11986303]
A6K295 inhibits [this gene product] [SIGNOR, iPTMnet; PMID 11986303]
Cdk2 inhibits [this gene product] [SIGNOR, iPTMnet; PMID 11986303]
Lck inhibits [this gene product] [HPRD, PhosphoSite, SIGNOR, iPTMnet, phosphoELM; PMID 20178744]
Signalling regulators without a cited paper, each activates [this gene product]: Raf1 [Wang]
Foxp3 regulates transcription of [this gene product] [HTRIdb; PMID 20554955]
Jun (Transcription factor Jun) induces transcription of [this gene product] [ExTRI, NTNU.Curated; PMID 12960165]
Phosphorylation at Thr18 by Stk4 [PhosphoSite, SIGNOR; PMID 23386615]
Phosphorylation at Ser32 by Pbk [PhosphoSite, REACH, RLIMS-P, SIGNOR, Sparser; PMID 20647304, 30678096]
Phosphorylation at Thr90 by Cdk1 [KEA, PhosphoSite, REACH, SIGNOR, Sparser, dbPTM, phosphoELM; PMID 11986303, 19923889, 30678096]; Stk4 [PhosphoSite, SIGNOR, Sparser, phosphoELM; PMID 30678096, 23386615]; Cdk4 [SIGNOR; PMID 11986303]; Cdk2 [SIGNOR; PMID 11986303]; A0A8I6A6S0 [PhosphoNetworks, SIGNOR; PMID 11986303]; Cdk2 [SIGNOR; PMID 11986303]; A6K295 [SIGNOR; PMID 11986303]
Phosphorylation at Thr183 by Stk4 [HPRD, PhosphoSite, SIGNOR, Sparser, phosphoELM; PMID 23985272, 23386615]
Phosphorylation at Tyr194 by Src [PhosphoSite, Sparser; PMID 30678096]; Lck [HPRD, PhosphoSite, phosphoELM]
Binding partners, no direction known: A0A8I6AIZ9 [HPRD, SPIKE; PMID 16169070, 16713569]; ENSRNOG00000066746 [HPRD, SPIKE; PMID 16169070, 16713569]; Irf3 [HPRD, SPIKE; PMID 16189514]; Mir100hgl [HPRD, SPIKE; PMID 16169070, 16713569]; Myc [HINT, HPRD; PMID 12196529]; [this gene product] [BioGRID, DIP, HINT, HPRD; PMID 33011678, 18172504, 16376335, 19812042, 29339092, 34208049, 36732502, 9388242]; Prdx4 [HINT, HPRD, Lit-BM-17, SPIKE; PMID 33961781, 9388242, 21988832, 16189514]; Pten [HINT, IntAct; PMID 19369943, 26561776]; R4GNK3 [BioGRID, Lit-BM-17, SPIKE; PMID 33338048, 10843682, 17557078]

Target: Prdx1
Identifier: Q63716
Protein name: Peroxiredoxin-1